Organism: Ewingella americana. Proteins placed by automatic annotation (unreviewed entries).

Member: glutathione gamma-glutamate hydrolase (EC 3.4.19.13); gamma-glutamyltransferase (EC 2.3.2.2). Genes: ggt (EAH77_05135, A0A502GTC7)
  glutathione + H2O = L-cysteinylglycine + L-glutamate [RHEA:28807]
  an N-terminal (5-L-glutamyl)-[peptide] + an alpha-amino acid = 5-L-glutamyl amino acid + an N-terminal L-alpha-aminoacyl-[peptide] [RHEA:23904]
  an S-substituted glutathione + H2O = an S-substituted L-cysteinylglycine + L-glutamate [RHEA:59468]

Pathway: glutathione metabolism (sulfur metabolism) in Ewingella americana.
